MapMan bin: Protein biosynthesis > mRNA quality control > Exon Junction complex (EJC) > peripheral components > component SRm160
Species: Elaeis guineensis
Database: MapMan bin assignment (PLAZA 5.0)
Identifier: 17.3.1.2.2
Parent bin: Protein biosynthesis > mRNA quality control > Exon Junction complex (EJC) > peripheral components

Genes assigned to this bin (2):
- p5.00_sc00069_p0021
- p5.00_sc00099_p0017
